Thiamine diphosphate biosynthesis in Nocardioides pocheonensis

Class: Cofactor biosynthesis. Proteins placed by automatic annotation (unreviewed entries).

Sub-pathway: 4-amino-2-methyl-5-diphosphomethylpyrimidine from 5-amino-1-(5-phospho-D-ribosyl)imidazole
Step 2 of 3: hydroxymethylpyrimidine kinase (EC 2.7.1.49); phosphooxymethylpyrimidine kinase (EC 2.7.4.7). Genes: thiD (EFL26_20300, A0A3N0GJC3), thiD (EFL26_16575, A0A3N0GM01)
  4-amino-5-hydroxymethyl-2-methylpyrimidine + ATP = 4-amino-2-methyl-5-(phosphooxymethyl)pyrimidine + ADP + H(+) [RHEA:23096]
  4-amino-2-methyl-5-(phosphooxymethyl)pyrimidine + ATP = 4-amino-2-methyl-5-(diphosphooxymethyl)pyrimidine + ADP [RHEA:19893]

Sub-pathway: thiamine phosphate from 4-amino-2-methyl-5-diphosphomethylpyrimidine and 4-methyl-5-(2-phosphoethyl)-thiazole
Step 1 of 1: thiamine phosphate synthase (EC 2.5.1.3). Genes: thiE (EFL26_20325, A0A3N0GI58)
  4-methyl-5-(2-phosphooxyethyl)-thiazole + 4-amino-2-methyl-5-(diphosphooxymethyl)pyrimidine + H(+) = thiamine phosphate + diphosphate [RHEA:22328]
  2-(2-carboxy-4-methylthiazol-5-yl)ethyl phosphate + 4-amino-2-methyl-5-(diphosphooxymethyl)pyrimidine + 2 H(+) = thiamine phosphate + CO2 + diphosphate [RHEA:47848]
  2-[(2R,5Z)-2-carboxy-4-methylthiazol-5(2H)-ylidene]ethyl phosphate + 4-amino-2-methyl-5-(diphosphooxymethyl)pyrimidine + 2 H(+) = thiamine phosphate + CO2 + diphosphate [RHEA:47844]
Step 1 of 1: thiamine phosphate synthase (EC 2.5.1.3). Genes: thiE (EFL26_16550, A0A3N0GKW9)
  2-[(2R,5Z)-2-carboxy-4-methylthiazol-5(2H)-ylidene]ethyl phosphate + 4-amino-2-methyl-5-(diphosphooxymethyl)pyrimidine + 2 H(+) = thiamine phosphate + CO2 + diphosphate [RHEA:47844]
  2-(2-carboxy-4-methylthiazol-5-yl)ethyl phosphate + 4-amino-2-methyl-5-(diphosphooxymethyl)pyrimidine + 2 H(+) = thiamine phosphate + CO2 + diphosphate [RHEA:47848]
  4-methyl-5-(2-phosphooxyethyl)-thiazole + 4-amino-2-methyl-5-(diphosphooxymethyl)pyrimidine + H(+) = thiamine phosphate + diphosphate [RHEA:22328]

Sub-pathway: thiamine diphosphate from thiamine phosphate
Step 1 of 1: thiamine-phosphate kinase (EC 2.7.4.16). Genes: thiL (EFL26_06405, A0A3N0GTK8)
  thiamine phosphate + ATP = thiamine diphosphate + ADP [RHEA:15913]

Not placed at a step:
Member: phosphomethylpyrimidine synthase (EC 4.1.99.17). Genes: thiC (EFL26_20295, A0A3N0GI73), thiC (EFL26_16580, A0A3N0GKN3)
  5-amino-1-(5-phospho-beta-D-ribosyl)imidazole + S-adenosyl-L-methionine = 4-amino-2-methyl-5-(phosphooxymethyl)pyrimidine + CO + 5'-deoxyadenosine + formate + L-methionine + 3 H(+) [RHEA:24840]
Member: thiazole synthase (EC 2.8.1.10). Genes: thiG (EFL26_20310, A0A3N0GJ04), thiG (EFL26_16565, A0A3N0GLJ6)
  [ThiS sulfur-carrier protein]-C-terminal-Gly-aminoethanethioate + 2-iminoacetate + 1-deoxy-D-xylulose 5-phosphate = [ThiS sulfur-carrier protein]-C-terminal Gly-Gly + 2-[(2R,5Z)-2-carboxy-4-methylthiazol-5(2H)-ylidene]ethyl phosphate + 2 H2O + H(+) [RHEA:26297]
